Isoleucine, leucine, valine biosynthesis in Nonlabens dokdonensis DSW-6

Genome GCF_000332115.1 (Bacteroidota); 3 of 11 orthologous groups present.

- LeuA, Isopropylmalate synthase (COG0119; EC 2.3.3.13): DDD_RS10335 (WP_015362788.1, 287 aa), DDD_RS16795 (WP_015364165.1, 514 aa)
  3-methyl-2-oxobutanoate + acetyl-CoA + H2O = (2S)-2-isopropylmalate + CoA + H(+)
- IlvE, Branched-chain amino acid aminotransferase (COG0115; EC 2.6.1.42): DDD_RS13470 (WP_015363465.1, 278 aa), DDD_RS15815 (WP_015363964.1, 353 aa)
  L-leucine + 2-oxoglutarate = 4-methyl-2-oxopentanoate + L-glutamate
- AspB, Alanine aminotransferase (COG0436; EC 2.6.1.2): DDD_RS02740 (WP_015361205.1, 396 aa), DDD_RS07290 (WP_015362163.1, 378 aa), DDD_RS08795 (WP_015362480.1, 395 aa), DDD_RS09030 (WP_015362527.1, 387 aa)
  L-alanine + 2-oxoglutarate = pyruvate + L-glutamate
Not found in this genome: IlvA (COG1171), IlvB (COG0028), IlvH (COG0440), IlvC (COG0059), IlvD (COG0129), LeuC (COG0065), LeuD (COG0066), TyrB (COG1448)
